Terpenoid backbone biosynthesis in Coprobacillus cateniformis D6
Subsystem of AGORA2 Coprobacillus cateniformis D6, a genome-scale metabolic model of Coprobacillus cateniformis D6, version 2.01. It holds 14 reactions and 8 genes.

1. 1-deoxy-D-xylulose 5-phosphate synthase (DXPS), EC 4.1.3.37
   Glyceraldehyde 3-phosphate + H+ + Pyruvate → CO2 + 1-deoxy-D-xylulose 5-phosphate  (cytosol)
   Genes: dxs or HMPREF0273_RS0100550
   MetaNetX MNXR55306

2. 1-deoxy-D-xylulose reductoisomerase, reversible (DXPRIr), EC 1.1.1.267
   1-deoxy-D-xylulose 5-phosphate + H+ + NADPH ⇌ 2-C-methyl-D-erythritol 4-phosphate + NADP+  (cytosol)
   Genes: HMPREF0273_RS0101480
   MetaNetX MNXR1818

3. 2-C-methyl-D-erythritol 4-phosphate cytidylyltransferase (MEPCT), EC 2.7.7.60
   2-C-methyl-D-erythritol 4-phosphate + CTP + H+ → 4-(cytidine 5-diphospho)-2-C-methyl-D-erythritol + Diphosphate  (cytosol)
   Genes: ispD
   MetaNetX MNXR69431

4. 4-(cytidine 5-diphospho)-2-C-methyl-D-erythritol kinase (CDPMEK), EC 2.7.1.148
   4-(cytidine 5-diphospho)-2-C-methyl-D-erythritol + ATP → 2-phospho-4-(cytidine 5-diphospho)-2-C-methyl-D-erythritol + ADP + H+  (cytosol)
   Genes: ispE
   MetaNetX MNXR1102

5. 2-C-methyl-D-erythritol 2,4-cyclodiphosphate synthase (MECDPS), EC 4.6.1.12
   2-phospho-4-(cytidine 5-diphospho)-2-C-methyl-D-erythritol → 2-C-methyl-D-erythritol 2,4-cyclodiphosphate + CMP  (cytosol)
   Genes: ispF
   MetaNetX MNXR3474

6. 2C-methyl-D-erythritol 2,4 cyclodiphosphate dehydratase (MECDPDH2), EC 1.17.7.1
   2-C-methyl-D-erythritol 2,4-cyclodiphosphate + NADH → 1-hydroxy-2-methyl-2-(E)-butenyl 4-diphosphate + H2O + NAD+  (cytosol)
   MetaNetX MNXR55700

7. 1-hydroxy-2-methyl-2-(E)-butenyl 4-diphosphate reductase (dmpp) (DMPPS), EC 1.17.1.2
   1-hydroxy-2-methyl-2-(E)-butenyl 4-diphosphate + H+ + NADH → Dimethylallyl diphosphate + H2O + NAD+  (cytosol)
   Genes: HMPREF0273_RS0105065
   MetaNetX MNXR68731

8. isopentenyl-diphosphateNAD(P)+ oxidoreductase (IPDPS2), EC 1.17.1.2
   1-hydroxy-2-methyl-2-(E)-butenyl 4-diphosphate + H+ + NADPH → H2O + Isopentenyl diphosphate + NADP+  (cytosol)
   Genes: HMPREF0273_RS0105065
   MetaNetX MNXR57060

9. geranylgeranyltranstransferase (GGTT), EC 2.5.1.81
   2-trans,6-trans,10-trans-geranylgeranyl diphosphate(3-) + Isopentenyl diphosphate → all-trans-Pentaprenyl diphosphate + Diphosphate  (cytosol)
   Genes: HMPREF0273_RS0106270
   MetaNetX MNXR71442

10. trans-pentaprenyltranstransferase (PPTT), EC 2.5.1.90
   Isopentenyl diphosphate + all-trans-Pentaprenyl diphosphate → all-trans-Hexaprenyl diphosphate + Diphosphate  (cytosol)
   Genes: HMPREF0273_RS0106270
   MetaNetX MNXR74519

11. trans-hexaprenyltranstransferase (HEXTT), EC 2.5.1.30
   all-trans-Hexaprenyl diphosphate + Isopentenyl diphosphate → all-trans-Heptaprenyl diphosphate + Diphosphate  (cytosol)
   Genes: HMPREF0273_RS0106270
   MetaNetX MNXR69238

12. all-trans-Heptaprenyltransferase (HETT), EC 2.5.1.90
   all-trans-Heptaprenyl diphosphate + Isopentenyl diphosphate → all-trans-Octaprenyl diphosphate + Diphosphate  (cytosol)
   MetaNetX MNXR74518

13. di-trans,poly-cis-Decaprenyl-diphosphate:isopentenyl-diphosphate (IPDPUPT), EC 2.5.1.31
   7 Isopentenyl diphosphate + trans,trans,cis-Geranylgeranyl diphosphate → 7 Diphosphate + Undecaprenyl diphosphate  (cytosol)
   MetaNetX MNXR79788

14. prenyl transferase (PREN), EC 2.5.1.30
   Farnesyl diphosphate + 4 Isopentenyl diphosphate → all-trans-Heptaprenyl diphosphate + 4 Diphosphate  (cytosol)
   Genes: HMPREF0273_RS0106270

Genes: ispE, HMPREF0273_RS0105065, HMPREF0273_RS0101480, dxs, HMPREF0273_RS0100550, HMPREF0273_RS0106270, ispF, ispD